# Cornified envelope formation - Cannabis sativa (hemp)
KEGG pathway csav04382
Organism: Cannabis sativa (hemp) (Eukaryotes > Plants > Eudicots > Hemp family)
The steps and any description are KEGG's general ones. This genome's genes are matched to them by orthology.
Only part of this genome's gene assignments is listed here.
Class: Organismal Systems > Development and regeneration

Genes
115699661: long chain base biosynthesis protein 2a [K00654; EC 2.3.1.50]
115722810: long chain base biosynthesis protein 1 [K00654; EC 2.3.1.50]
115698756: serine/threonine-protein phosphatase 2A 65 kDa regulatory subunit A beta isoform [K03456]
115699489: serine/threonine-protein phosphatase 2A 65 kDa regulatory subunit A beta isoform [K03456]
115707237: serine/threonine protein phosphatase 2A 55 kDa regulatory subunit B beta isoform isoform X1 [K04354]
115710948: serine/threonine protein phosphatase 2A 55 kDa regulatory subunit B beta isoform isoform X3 [K04354]
133033540: serine/threonine protein phosphatase 2A 55 kDa regulatory subunit B beta isoform isoform X1 [K04354]
115695881: serine/threonine-protein phosphatase PP2A-3 catalytic subunit isoform X2 [K04382; EC 3.1.3.16]
115699222: serine/threonine-protein phosphatase PP2A-3 catalytic subunit [K04382; EC 3.1.3.16]
115709671: serine/threonine-protein phosphatase PP2A catalytic subunit [K04382; EC 3.1.3.16]
115713051: serine/threonine-protein phosphatase PP2A catalytic subunit [K04382; EC 3.1.3.16]
115707058: 3-dehydrosphinganine reductase TSC10A [K04708; EC 1.1.1.102]
115712872: serine/threonine protein phosphatase 2A regulatory subunit B''alpha isoform X1 [K11583]
115719174: serine/threonine protein phosphatase 2A regulatory subunit B''beta [K11583]
115722217: probable serine/threonine-protein phosphatase 2A regulatory subunit B'' subunit TON2 [K11583]
133029074: serine/threonine protein phosphatase 2A regulatory subunit B''beta-like [K11583]
115698697: serine/threonine protein phosphatase 2A 59 kDa regulatory subunit B' gamma isoform [K11584]
115699088: serine/threonine protein phosphatase 2A 57 kDa regulatory subunit B' kappa isoform [K11584]
115701372: serine/threonine protein phosphatase 2A 57 kDa regulatory subunit B' theta isoform [K11584]
115706010: serine/threonine protein phosphatase 2A 57 kDa regulatory subunit B' beta isoform [K11584]
115706173: serine/threonine protein phosphatase 2A 57 kDa regulatory subunit B' kappa isoform [K11584]
115707229: serine/threonine protein phosphatase 2A 57 kDa regulatory subunit B' epsilon isoform [K11584]
115709598: serine/threonine protein phosphatase 2A 57 kDa regulatory subunit B' beta isoform [K11584]
115714993: serine/threonine protein phosphatase 2A 59 kDa regulatory subunit B' eta isoform [K11584]
115716375: serine/threonine protein phosphatase 2A 57 kDa regulatory subunit B' theta isoform [K11584]
115712025: uncharacterized protein LOC115712025 isoform X1 [K17108; EC 3.2.1.45]
115722142: uncharacterized protein LOC115722142 [K17108; EC 3.2.1.45]
